L-tryptophan biosynthesis in Xylanimonas allomyrinae

Class: Amino-acid biosynthesis. Proteins placed by automatic annotation (unreviewed entries).

Sub-pathway: L-tryptophan from chorismate
Step 2 of 5: anthranilate phosphoribosyltransferase (EC 2.4.2.18). Genes: trpD (ET495_06290, A0A4P6F337)
  N-(5-phospho-beta-D-ribosyl)anthranilate + diphosphate = 5-phospho-alpha-D-ribose 1-diphosphate + anthranilate [RHEA:11768]
Step 4 of 5: indole-3-glycerol-phosphate synthase (EC 4.1.1.48). Genes: trpC (ET495_03670, A0A4P6EWW6)
  1-(2-carboxyphenylamino)-1-deoxy-D-ribulose 5-phosphate + H(+) = (1S,2R)-1-C-(indol-3-yl)glycerol 3-phosphate + CO2 + H2O [RHEA:23476]
Step 5 of 5: tryptophan synthase (EC 4.2.1.20). Genes: trpA (ET495_03680, A0A4P6EMJ9), trpB (ET495_03675, A0A4P6F2Y1)
  (1S,2R)-1-C-(indol-3-yl)glycerol 3-phosphate + L-serine = D-glyceraldehyde 3-phosphate + L-tryptophan + H2O [RHEA:10532]
